L-cysteine biosynthesis in Ureibacillus yapensis

Class: Amino-acid biosynthesis. Proteins placed by automatic annotation (unreviewed entries).

Sub-pathway: L-cysteine from L-serine
Step 2 of 2: cysteine synthase (EC 2.5.1.47). Genes: cysK (D1B33_14135, A0A396S8T8), cysK (D1B33_17345, A0A396SAG4)
  O-acetyl-L-serine + hydrogen sulfide = L-cysteine + acetate [RHEA:14829]
